# Nicotinate and nicotinamide metabolism - Leucobacter aridicollis
KEGG pathway lari00760
Organism: Leucobacter aridicollis (Prokaryotes > Bacteria > Actinomycetota > Leucobacter)
Projected from a reference pathway through KEGG orthologs, so not all of it need apply to this organism.
Class: Metabolism > Metabolism of cofactors and vitamins

NAD biosynthesis, aspartate => quinolinate => NAD (module M00115, complete in this genome)
Step 1: L-Aspartate => Iminoaspartate. L-Aspartate + Oxygen <=> Iminoaspartate + Hydrogen peroxide (R00481, EC 1.4.3.16). Catalysed by L-aspartate oxidase: KI794_07235.
Step 2: Iminoaspartate => Quinolinate. Quinolinate + 2 H2O + Orthophosphate <=> Iminoaspartate + Glycerone phosphate (R04292, EC 2.5.1.72). Catalysed by quinolinate synthase: nadA (KI794_07230).
Step 3: Quinolinate => Nicotinate D-ribonucleotide. Nicotinate D-ribonucleotide + Diphosphate + CO2 <=> Quinolinate + 5-Phospho-alpha-D-ribose 1-diphosphate (R03348, EC 2.4.2.19). Catalysed by nicotinate-nucleotide pyrophosphorylase (carboxylating): nadC (KI794_07240).
Step 4: Nicotinate D-ribonucleotide <=> Deamino-NAD+. ATP + Nicotinate D-ribonucleotide <=> Diphosphate + Deamino-NAD+ (R03005, EC 2.7.7.18). Catalysed by nicotinate-nucleotide adenylyltransferase: nadD (KI794_07175).
Step 5: Deamino-NAD+ => NAD+. ATP + Deamino-NAD+ + Ammonia <=> AMP + Diphosphate + NAD+ (R00189, EC 6.3.1.5). Catalysed by NAD+ synthase: nadE (KI794_06895).

Further reactions
* Maleamate => Maleic acid. Maleic acid + Ammonia <=> Maleamate + H2O (R03540, EC 3.5.1.107). Catalysed by maleamate amidohydrolase: KI794_10100.
* Succinate semialdehyde => Succinate. Succinate semialdehyde + NAD+ + H2O <=> Succinate + NADH + H+ (R00713, EC 1.2.1.16). Catalysed by succinate-semialdehyde dehydrogenase / glutarate-semialdehyde dehydrogenase: KI794_03450, KI794_05705, KI794_09095, KI794_09210, KI794_10080, KI794_10530.
* Succinate semialdehyde => Succinate. Succinate semialdehyde + NADP+ + H2O <=> Succinate + NADPH + H+ (R00714, EC 1.2.1.16, 1.2.1.79). Catalysed by succinate-semialdehyde dehydrogenase / glutarate-semialdehyde dehydrogenase: KI794_03450, KI794_05705, KI794_09095, KI794_09210, KI794_10080, KI794_10530.
* Nicotinate D-ribonucleotide <=> Nicotinate. Nicotinate D-ribonucleotide + Diphosphate + ADP + Orthophosphate <=> Nicotinate + 5-Phospho-alpha-D-ribose 1-diphosphate + ATP + H2O + H+ (R01724, EC 6.3.4.21). Catalysed by nicotinate phosphoribosyltransferase: KI794_10130.
* Nicotinate D-ribonucleotide => Nicotinate D-ribonucleoside. Nicotinate D-ribonucleotide + H2O <=> Nicotinate D-ribonucleoside + Orthophosphate (R03346, EC 3.1.3.5). Catalysed by 5'-nucleotidase: KI794_00805.
* Nicotinate D-ribonucleoside <=> Nicotinate. Nicotinate D-ribonucleoside + Orthophosphate <=> Nicotinate + alpha-D-Ribose 1-phosphate + H+ (R02295, EC 2.4.2.1). Catalysed by purine-nucleoside phosphorylase: KI794_01300.
* Deamino-NAD+ => Nicotinate D-ribonucleotide. Deamino-NAD+ + H2O <=> AMP + Nicotinate D-ribonucleotide (R03004, EC 3.6.1.22). Catalysed by NAD+ diphosphatase: nudC (KI794_10385).
* Nicotinamide => Nicotinate. Nicotinamide + H2O <=> Nicotinate + Ammonia (R01268, EC 3.5.1.19). Catalysed by nicotinamidase/pyrazinamidase: KI794_06040.
* NAD+ => Nicotinamide D-ribonucleotide. NAD+ + H2O <=> AMP + Nicotinamide D-ribonucleotide (R00103, EC 3.6.1.22). Catalysed by NAD+ diphosphatase: nudC.
* Nicotinamide D-ribonucleotide <=> NAD+. ATP + Nicotinamide D-ribonucleotide <=> Diphosphate + NAD+ (R00137, EC 2.7.7.18). Catalysed by nicotinate-nucleotide adenylyltransferase: nadD.
* NAD+ => NADP+. ATP + NAD+ <=> ADP + NADP+ (R00104, EC 2.7.1.23). Catalysed by NAD+ kinase: KI794_02910.
* Nicotinamide D-ribonucleotide => Nicotinate D-ribonucleotide. Nicotinamide D-ribonucleotide + H2O <=> Nicotinate D-ribonucleotide + Ammonia (R02322, EC 3.5.1.42). Catalysed by nicotinamide-nucleotide amidase: KI794_03855, KI794_10965.
* Nicotinamide D-ribonucleotide => Nicotinamide-beta-riboside. Nicotinamide D-ribonucleotide + H2O <=> Nicotinamide-beta-riboside + Orthophosphate (R02323, EC 3.1.3.5). Catalysed by 5'-nucleotidase: KI794_00805.
* Nicotinamide-beta-riboside <=> Nicotinamide. Nicotinamide-beta-riboside + Orthophosphate <=> Nicotinamide + alpha-D-Ribose 1-phosphate (R02294, EC 2.4.2.1). Catalysed by purine-nucleoside phosphorylase: KI794_01300.

Modules complete in this genome
* NAD biosynthesis, aspartate => quinolinate => NAD (M00115)
